EMBL GEMs Bordetella bronchiseptica 253: Tyrosine metabolism
Organism: Bordetella bronchiseptica 253
7 reactions and 7 genes.
The model file names no subsystems; reactions are grouped by the subsystem or pathway that their identifiers have in BiGG, VMH, KEGG or MetaCyc, so a group may be only a fragment of its pathway.

1. 4 Hydroxyphenylpyruvateoxygen oxidoreductase, EC 1.13.11.27
   3-(4-Hydroxyphenyl)pyruvate + O2 => CO2 + Homogentisate  (cytosol)
   Genes: YP_006970237.1

2. Homogentisateoxygen 1 2 oxidoreductase  decyclizing, EC 1.13.11.5
   O2 + Homogentisate => H+ + 4 Maleylacetoacetate  (cytosol)
   Genes: YP_006968604.1

3. Maleylacetoacetate isomerase, EC 5.2.1.2
   4 Maleylacetoacetate => 4 Fumarylacetoacetate  (cytosol)
   Genes: YP_006967136.1

4. Fumarylacetoacetase, EC 3.7.1.2
   H2O + 4 Fumarylacetoacetate => Acetoacetate + Fumarate + H+  (cytosol)
   Genes: YP_006968605.1

5. 5 carboxymethyl 2 hydroxymuconate delta isomerase, EC 5.3.3.10
   5-Carboxymethyl-2-hydroxymuconate => 5-Carboxy-2-oxohept-3-enedioate  (cytosol)

6. 2-hydroxyhepta-2,4-diene-1,7-dioate isomerase
   2-Hydroxyhepta-2-4-dienedioate <=> 2-Oxohept-3-ene-1,7-dioate  (cytosol)
   Genes: YP_006968752.1 or YP_006970305.1

7. 2-oxo-hept-3-ene-1,7-dioate hydratase, EC 4.2.1.-
   H2O + 2-Oxohept-3-ene-1,7-dioate => 2,4-Dihydroxyhept-2-enedioate  (cytosol)
   Genes: YP_006967937.1